MapMan bin: Protein homeostasis > protein quality control
Species: Marchantia polymorpha
Database: MapMan bin assignment (MapMan store resource 538)
Identifier: 19.1
Parent bin: Protein homeostasis
Child terms with annotated genes: Protein homeostasis > protein quality control > ER Quality Control (ERQC) machinery (15); Protein homeostasis > protein quality control > ribosome-associated chaperone activities (4); Protein homeostasis > protein quality control > mitochondrial Hsp70 chaperone system (3); Protein homeostasis > protein quality control > plastidial Hsp70 chaperone system (5); Protein homeostasis > protein quality control > cytosolic  Hsp70 chaperone system (7); Protein homeostasis > protein quality control > Hsp90 chaperone system (8); Protein homeostasis > protein quality control > Hsp60 chaperone system (6); Protein homeostasis > protein quality control > smallHsp holdase chaperone activities (10)

Protein homeostasis > protein quality control > ER Quality Control (ERQC) machinery (15):
- mapoly0003s0020
- mapoly0010s0002
- mapoly0013s0141
- mapoly0016s0078
- mapoly0055s0055
- mapoly0111s0025
- mapoly0113s0031
- mapoly0114s0016
- mapoly0115s0018
- mapoly0115s0071
- mapoly0124s0025
- mapoly0146s0027
- mapoly0156s0022
- mapoly0181s0015
- mapoly0184s0019

Protein homeostasis > protein quality control > ribosome-associated chaperone activities (4):
- mapoly0043s0120
- mapoly0088s0065
- mapoly0114s0007
- mapoly0147s0018

Protein homeostasis > protein quality control > mitochondrial Hsp70 chaperone system (3):
- mapoly0141s0005
- mapoly0013s0060
- mapoly0067s0028

Protein homeostasis > protein quality control > plastidial Hsp70 chaperone system (5):
mapoly0020s0120 mapoly0030s0106 mapoly0110s0006 mapoly0110s0012 mapoly0164s0013

Protein homeostasis > protein quality control > cytosolic  Hsp70 chaperone system (7):
mapoly0078s0038 mapoly0056s0101 mapoly0015s0120 mapoly0070s0083 mapoly0130s0038 mapoly0037s0140 mapoly0011s0125

Protein homeostasis > protein quality control > Hsp90 chaperone system (8):
- mapoly0006s0141
- mapoly0141s0033
- mapoly0083s0062
- mapoly0071s0016
- mapoly0031s0145
- mapoly0173s0011
- mapoly0126s0019
- mapoly0002s0217

Protein homeostasis > protein quality control > Hsp60 chaperone system (6):
mapoly0001s0499 mapoly0005s0017 mapoly0014s0158 mapoly0058s0025 mapoly0144s0025 mapoly0181s0002

Protein homeostasis > protein quality control > smallHsp holdase chaperone activities (10):
- mapoly0045s0028
- mapoly0010s0142
- mapoly0010s0145
- mapoly0045s0084
- mapoly0010s0141
- mapoly0022s0113
- mapoly0045s0083
- mapoly0010s0144
- mapoly0010s0143
- mapoly0038s0070
